# Protein biosynthesis > ribosome biogenesis > large ribosomal subunit (LSU) > LSU proteome > component RPL6

Organism: Triticum turgidum
Source: MapMan bin assignment (PLAZA 5.0)

Genes assigned to this bin (4):
TRITD6Av1G109170, TRITD6Av1G123880, TRITD6Bv1G116440, TRITD6Bv1G111610

Identifier: 17.1.2.1.4
Parent bin: Protein biosynthesis > ribosome biogenesis > large ribosomal subunit (LSU) > LSU proteome
